EMBL GEMs Vibrio alginolyticus NBRC 15630 ATCC 17749: Cofactor and Prosthetic Group Biosynthesis
Organism: Vibrio alginolyticus NBRC 15630 ATCC 17749
169 reactions and 166 genes.
The model file names no subsystems; reactions are grouped by the subsystem or pathway that their identifiers have in BiGG, VMH, KEGG or MetaCyc, so a group may be only a fragment of its pathway.

- Chorismate + L-Glutamine => 4-amino-4-deoxychorismate + L-Glutamate in the cytosol. 4-amino-4-deoxychorismate synthase (EC 2.6.1.85), encoded by WP_017820445.1 and NAL94_RS09270 [WP_017821744_1].
- 4-amino-4-deoxychorismate => 4-Aminobenzoate + H+ + Pyruvate in the cytosol. 4-aminobenzoate synthase (EC 4.1.3.38), encoded by WP_017821388.1 or WP_017821389.1.
- 4-Aminobenzoate + 6-hydroxymethyl-dihydropterin pyrophosphate => Dihydropteroate + Diphosphate in the cytosol. Dihydropteroate synthase (EC 2.5.1.15), encoded by folP [WP_017820419_1].
- ATP + Dihydropteroate + L-Glutamate => ADP + 7,8-Dihydrofolate + H+ + Phosphate in the cytosol. Dihydrofolate synthase (EC 6.3.2.17), encoded by WP_017820798.1.
- 7,8-Dihydrofolate + H+ + NADPH <=> NADP+ + 5,6,7,8-Tetrahydrofolate in the cytosol. Dihydrofolate reductase (EC 1.5.1.3), encoded by WP_017820272.1.
- Glyceraldehyde 3-phosphate + H+ + Pyruvate => CO2 + 1-deoxy-D-xylulose 5-phosphate in the cytosol. 1-deoxy-D-xylulose 5-phosphate synthase (EC 2.2.1.7), encoded by WP_017820607.1.
- 1-deoxy-D-xylulose 5-phosphate + H+ + NADPH => 2-C-methyl-D-erythritol 4-phosphate + NADP+ in the cytosol. 1-deoxy-D-xylulose reductoisomerase (EC 1.1.1.267), encoded by WP_017820752.1.
- 2-C-methyl-D-erythritol 4-phosphate + CTP + H+ => 4-(cytidine 5'-diphospho)-2-C-methyl-D-erythritol + Diphosphate in the cytosol. 2-C-methyl-D-erythritol 4-phosphate cytidylyltransferase (EC 2.7.7.60), encoded by WP_017821625.1.
- 4-(cytidine 5'-diphospho)-2-C-methyl-D-erythritol + ATP => 2-phospho-4-(cytidine 5'-diphospho)-2-C-methyl-D-erythritol + ADP + H+ in the cytosol. 4-(cytidine 5'-diphospho)-2-C-methyl-D-erythritol kinase (EC 2.7.1.148), encoded by WP_021034139.1.
- 2-phospho-4-(cytidine 5'-diphospho)-2-C-methyl-D-erythritol => 2-C-methyl-D-erythritol 2,4-cyclodiphosphate + CMP in the cytosol. 2-C-methyl-D-erythritol 2,4-cyclodiphosphate synthase (EC 4.6.1.12), encoded by ispF [WP_005380896_1].
- 2-C-methyl-D-erythritol 2,4-cyclodiphosphate + NADH => 1-hydroxy-2-methyl-2-(E)-butenyl 4-diphosphate + H2O + NAD+ in the cytosol. 2C-methyl-D-erythritol 2,4 cyclodiphosphate dehydratase, encoded by ispG [WP_005381699_1].
- H+ + 1-hydroxy-2-methyl-2-(E)-butenyl 4-diphosphate + NADH => Dimethylallyl diphosphate + H2O + NAD+ in the cytosol. 1-hydroxy-2-methyl-2-(E)-butenyl 4-diphosphate reductase (dmpp) (EC 1.17.1.2), encoded by ispH [WP_005381920_1] or rpsA [WP_005385817_1].
- Dimethylallyl diphosphate + Isopentenyl diphosphate => Geranyl diphosphate + Diphosphate in the cytosol. Dimethylallyltranstransferase (EC 2.5.1.1), encoded by WP_005383621.1.
- Geranyl diphosphate + Isopentenyl diphosphate => Farnesyl diphosphate + Diphosphate in the cytosol. Geranyltranstransferase (EC 2.5.1.10), encoded by WP_005383621.1.
- Farnesyl diphosphate + H2O + Protoheme => Heme O + Diphosphate in the cytosol. Heme O synthase (EC 2.5.1.-), encoded by WP_005385222.1 or WP_017634257.1.
- Farnesyl diphosphate + 5 Isopentenyl diphosphate => All-trans-Octaprenyl diphosphate + 5 Diphosphate in the cytosol. Octaprenyl pyrophosphate synthase (EC 2.5.1.90), encoded by ispB [WP_005383097_1].
- 1,4-Dihydroxy-2-naphthoate + All-trans-Octaprenyl diphosphate => 2-Demethylmenaquinone 8 + CO2 + H+ + Diphosphate in the cytosol. 1,4-dihydroxy-2-naphthoate octaprenyltransferase, encoded by WP_005379538.1.
- 2-Demethylmenaquinone 8 + S-Adenosyl-L-methionine => S-Adenosyl-L-homocysteine + H+ + Menaquinone 8 in the cytosol. S-adenosylmethione:2-demethylmenaquinone methyltransferase, encoded by rraA [WP_005379537_1] or WP_017635022.1.
- L-Aspartate + Menaquinone 8 => H+ + Iminoaspartate + Menaquinol 8 in the cytosol. L-aspartate oxidase, encoded by WP_017821630.1.
- Dihydroxyacetone phosphate + Iminoaspartate => 2 H2O + Phosphate + Quinolinate in the cytosol. Quinolinate synthase (EC 2.5.1.72), encoded by WP_017820046.1.
- 2 H+ + 5-Phospho-alpha-D-ribose 1-diphosphate + Quinolinate => CO2 + Nicotinate D-ribonucleotide + Diphosphate in the cytosol. Nicotinate-nucleotide diphosphorylase (carboxylating) (EC 2.4.2.19), encoded by WP_017820396.1.
- 1,4-Dihydroxy-2-naphthoate + H+ + All-trans-Octaprenyl diphosphate => 2-Demethylmenaquinol 8 + CO2 + Diphosphate in the cytosol. 1,4-dihydroxy-2-naphthoate octaprenyltransferase (EC 2.5.1.74), encoded by WP_005379538.1.
- 2-Demethylmenaquinol 8 + S-Adenosyl-L-methionine => S-Adenosyl-L-homocysteine + H+ + Menaquinol 8 in the cytosol. S-adenosylmethione:2-demthylmenaquinole methyltransferase (menaquinone 8) (EC 2.1.1.163), encoded by WP_017635022.1.
- 4-Hydroxybenzoate + All-trans-Octaprenyl diphosphate => 3-Octaprenyl-4-hydroxybenzoate + Diphosphate in the cytosol. Hydroxybenzoate octaprenyltransferase (EC 2.5.1.39), encoded by WP_005378684.1.
- 3-Octaprenyl-4-hydroxybenzoate + H+ => 2-Octaprenylphenol + CO2 in the cytosol. Octaprenyl-hydroxybenzoate decarboxylase (EC 4.1.1.98), encoded by WP_017821791.1.
- 2-Octaprenylphenol + 0.5 O2 => 2-Octaprenyl-6-hydroxyphenol in the cytosol. 2-Octaprenylphenol hydroxylase, encoded by ubiB [WP_005379226_1].
- Farnesyl diphosphate + 8 Isopentenyl diphosphate => 8 Diphosphate + Undecaprenyl diphosphate in the cytosol. Undecaprenyl diphosphate synthase (EC 2.5.1, 2.5.1.31, 2.5.1.), encoded by NAL94_RS11730 [WP_005380331_1].
- Isopentenyl diphosphate <=> Dimethylallyl diphosphate in the cytosol. Isopentenyl-diphosphate D-isomerase (EC 5.3.3.2), encoded by WP_017819773.1.
- H+ + 1-hydroxy-2-methyl-2-(E)-butenyl 4-diphosphate + NADH => H2O + Isopentenyl diphosphate + NAD+ in the cytosol. 1-hydroxy-2-methyl-2-(E)-butenyl 4-diphosphate reductase (ipdp) (EC 1.17.1.2), encoded by ispH [WP_005381920_1] or rpsA [WP_005385817_1].
- 2-C-methyl-D-erythritol 2,4-cyclodiphosphate + 2 Flavodoxin reduced + H+ => 2 Flavodoxin semi oxidized + 1-hydroxy-2-methyl-2-(E)-butenyl 4-diphosphate + H2O in the cytosol. 2C-methyl-D-erythritol 2,4 cyclodiphosphate dehydratase, encoded by (ispG [WP_005381699_1] and WP_005381790.1) or (ispG [WP_005381699_1] and fldA [WP_005382146_1]).
- 1-deoxy-D-xylulose 5-phosphate + NAD+ + O-Phospho-4-hydroxy-L-threonine => CO2 + H+ + 2 H2O + NADH + Pyridoxine 5'-phosphate + Phosphate in the cytosol. Pyridoxine 5'-phosphate synthase, encoded by WP_005383085.1 and pdxJ [WP_005384579_1].
- O2 + Pyridoxine 5'-phosphate => Hydrogen peroxide + Pyridoxal 5'-phosphate in the cytosol. Pyridoxine 5'-phosphate oxidase (EC 1.4.3.5), encoded by pdxH [WP_005374570_1] or WP_017819911.1.
- D-Alanine + Pyridoxal 5'-phosphate => Pyridoxamine 5'-phosphate + Pyruvate in the cytosol. D-alanine transaminase, encoded by glyA [WP_005381985_1] or WP_017820204.1 or (glyA [WP_005381985_1] and WP_017820204.1).
- H2O + O2 + Pyridoxamine 5'-phosphate => Hydrogen peroxide + Ammonium + Pyridoxal 5'-phosphate in the cytosol. Pyridoxamine 5'-phosphate oxidase (EC 1.4.3.5), encoded by pdxH [WP_005374570_1] or WP_017819911.1.
- L-Alanine + Pyridoxal 5'-phosphate => Pyridoxamine 5'-phosphate + Pyruvate in the cytosol. Alanine transaminase, encoded by glyA [WP_005381985_1] or WP_017820204.1 or (glyA [WP_005381985_1] and WP_017820204.1).
- H2O + Pyridoxal 5'-phosphate => Phosphate + Pyridoxal in the cytosol. Pyridoxal 5-phosphate phosphatase (EC 3.1.3.74), encoded by NAL94_RS08365 [WP_017636084_1] or WP_017820119.1 or NAL94_RS15555 [WP_017821691_1].
- ATP + Pyridoxal => ADP + H+ + Pyridoxal 5'-phosphate in the cytosol. Pyridoxal kinase (EC 2.7.1.35), encoded by WP_017820119.1.
- H2O + Pyridoxine 5'-phosphate => Phosphate + Pyridoxine in the cytosol. Pyridoxine 5-phosphate phosphatase (EC 3.1.3.74), encoded by WP_017820119.1.
- ATP + Pyridoxine => ADP + H+ + Pyridoxine 5'-phosphate in the cytosol. Pyridoxine kinase (EC 2.7.1.35), encoded by WP_017820119.1.
- ATP + L-Cysteine + 1-deoxy-D-xylulose 5-phosphate + L-Tyrosine => 4-Methyl-5-(2-phosphoethyl)-thiazole + L-Alanine + AMP + CO2 + H+ + H2O + Diphosphate + 4-Hydroxy-benzyl alcohol in the cytosol. Thiazole phosphate synthesis, encoded by WP_017820606.1 or (thiI [WP_005383617_1] and NAL94_RS11450 [WP_006742560_1] and WP_017821777.1 and WP_017821779.1 and WP_017821780.1) or (thiI [WP_005383617_1] and WP_017820565.1 and WP_017821777.1 and WP_017821778.1 and WP_017821779.1 and WP_017821780.1).
- 2-Methyl-4-amino-5-hydroxymethylpyrimidine diphosphate + 4-Methyl-5-(2-phosphoethyl)-thiazole + H+ => Diphosphate + Thiamin monophosphate in the cytosol. Thiamine-phosphate diphosphorylase (EC 2.5.1.3), encoded by thiD [WP_005383329_1] or WP_017821003.1 or WP_017821776.1.
- ATP + Thiamin monophosphate => ADP + Thiamine diphosphate in the cytosol. Thiamine-phosphate kinase (EC 2.7.4.16), encoded by thiI [WP_005383617_1] or WP_017820606.1.
- 2-Oxoglutarate + H+ + Thiamine diphosphate => CO2 + Succinate semialdehyde-thiamin diphosphate anion in the cytosol. 2-oxoglutarate decarboxylase (EC 4.1.1.71), encoded by WP_017819992.1.
- Isochorismate + Succinate semialdehyde-thiamin diphosphate anion => 2-Succinyl-6-hydroxy-2,4-cyclohexadiene-1-carboxylate + Pyruvate + Thiamine diphosphate in the cytosol. 2-succinyl-6-hydroxy-2,4-cyclohexadiene 1-carboxylate synthase, encoded by WP_017819992.1.
- 2-Succinyl-6-hydroxy-2,4-cyclohexadiene-1-carboxylate => H2O + O-Succinylbenzoate in the cytosol. O-succinylbenzoate-CoA synthase (EC 4.2.1.113), encoded by WP_017819994.1.
- ATP + CoA + O-Succinylbenzoate => AMP + Diphosphate + O-Succinylbenzoyl-CoA in the cytosol. O-succinylbenzoate-CoA ligase (EC 6.2.1.26), encoded by WP_017819995.1.
- H+ + O-Succinylbenzoyl-CoA => 1,4-dihydroxy-2-napthoyl-CoA + H2O in the cytosol. 1,4-dihydroxy-2-napthoyl-CoA synthase, encoded by WP_005382318.1.
- 1,4-dihydroxy-2-napthoyl-CoA + H2O => CoA + 1,4-Dihydroxy-2-naphthoate + H+ in the cytosol. 1,4-dihydroxy-2-napthoyl-CoA thioesterase, encoded by ybgC [WP_017820044_1].
- O-Succinylbenzoyl-CoA => CoA + 1,4-Dihydroxy-2-naphthoate in the cytosol. Naphthoate synthase (EC 4.1.3.36), encoded by WP_005382318.1 or WP_017819814.1.
- ATP + Dehydroglycine + 1-deoxy-D-xylulose 5-phosphate + H+ + IscS with bound sulfur + NADPH => 4-Methyl-5-(2-phosphoethyl)-thiazole + AMP + CO2 + 2 H2O + IscS sulfur acceptor protein + NADP+ + Diphosphate in the cytosol. Thiazole phosphate synthesis, encoded by thiI [WP_005383617_1] and WP_017820565.1 and WP_017821777.1 and WP_017821778.1 and WP_017821780.1.
- L-Cysteine + IscS sulfur acceptor protein => L-Alanine + IscS with bound sulfur in the cytosol. ISC Cysteine desulfuration, encoded by WP_017820565.1.
- [2Fe-1S] desulfurated iron-sulfur cluster + IscS with bound sulfur + IscU scaffold protein => 4 H+ + IscS sulfur acceptor protein + IscU with bound [2Fe-2S] cluster in the cytosol. ISC [2Fe-2S] regeneration, encoded by iscU [WP_005381718_1] and WP_017820565.1.
- FADH2 + 2 Fe2+ + 2 IscS with bound sulfur + IscU with bound [2Fe-2S] cluster => FAD + 6 H+ + 2 IscS sulfur acceptor protein + IscU with two bound [2Fe-2S] clusters in the cytosol. ISC [2Fe-2S] Synthesis II, encoded by cyaY [WP_005378747_1] and iscU [WP_005381718_1] and WP_017820565.1.
- FADH2 + 2 H+ + IscU with two bound [2Fe-2S] clusters => FAD + IscU with bound [4Fe-4S] cluster in the cytosol. ISC [4Fe-4S] Reduction, encoded by iscU [WP_005381718_1].
- 4 H+ + IscU with bound [4Fe-4S] cluster => [4Fe-4S] iron-sulfur cluster + IscU scaffold protein in the cytosol. ISC [4Fe-4S] Transfer, encoded by iscA [WP_005381717_1] and iscU [WP_005381718_1].
- [4Fe-4S] iron-sulfur cluster + 2 S-Adenosyl-L-methionine + H+ + NAD+ + Octanoate (protein bound) => [2Fe-2S] iron-sulfur cluster + 2 5'-Deoxyadenosine + 2 Fe2+ + Lipoate (protein bound) + 2 L-Methionine + NADH in the cytosol. Lipoate synthase, encoded by lipA [WP_005391329_1].
- [2Fe-2S] iron-sulfur cluster + S-Adenosyl-L-methionine + Dethiobiotin => [2Fe-1S] desulfurated iron-sulfur cluster + Biotin + 5'-Deoxyadenosine + H+ + L-Methionine in the cytosol. Biotin synthase, encoded by bioB [WP_005378222_1].
- Dethiobiotin + 2 Sulfur <=> Biotin + Hydrogen sulfide in the cytosol. Biotin synthase (EC 2.8.1.6), no gene assigned.
- 5'-Deoxyadenosine + H2O => 5'-deoxyribose + Adenine in the cytosol. 5'-deoxyadenosine nuclosidase, encoded by mtnN [WP_005381837_1].
- Fe2+ + Protoporphyrin => 2 H+ + Protoheme in the cytosol. Ferrochelatase (EC 4.99.1.1), encoded by WP_017819956.1.
- Fe2+ + Sirohydrochlorin => 3 H+ + Siroheme in the cytosol. Sirohydrochlorin ferrochelatase (EC 4.99.1.4), encoded by cobA [WP_017820188_1] or WP_017820291.1.
- 4 H+ + IscU with bound [2Fe-2S] cluster => [2Fe-2S] iron-sulfur cluster + IscU scaffold protein in the cytosol. ISC [2Fe-2S] Transfer, encoded by iscA [WP_005381717_1] and iscU [WP_005381718_1].
- IscS with bound sulfur + MoaD Protein with bound AMP + NADH => AMP + IscS sulfur acceptor protein + MoaD Protein with thiocarboxylate + NAD+ in the cytosol. MoaD sulfuration (nadh, assumed), encoded by WP_005380780.1 and WP_017820565.1.
- Cyclic pyranopterin monophosphate + Cu2+ + 2 MoaD Protein with thiocarboxylate => 5 H+ + 2 MoaD Protein with carboxylate + Molybdopterin in the cytosol. Molybdopterin synthase, encoded by WP_005380780.1 and WP_017821374.1.
- ATP + H+ + MoaD Protein with carboxylate => MoaD Protein with bound AMP + Diphosphate in the cytosol. Molybdopterin synthase sulfurylase, encoded by tcdA [WP_005380241_1] or WP_017819905.1.
- ATP + H+ + Molybdopterin => Adenylated molybdopterin + Diphosphate in the cytosol. Molybdopterin adenylyltransferase (EC 2.7.7.75), encoded by WP_005388935.1.
- Molybdenum cofactor + Adenylated molybdopterin => AMP + Bis-molybdenum cofactor + Cu2+ in the cytosol. Bis-molybdenum cofactor synthase, encoded by WP_017819906.1.
- Bis-molybdenum cofactor + GTP + H+ => Bis-molybdopterin mono-guanine dinucleotide + Diphosphate in the cytosol. Bis-molybdopterin guanine dinucleotide synthase (single GDP), encoded by WP_017820674.1 or NAL94_RS16230 [WP_017820681_1].
- Bis-molybdopterin mono-guanine dinucleotide + GTP + H+ => Bis-molybdopterin guanine dinucleotide + Diphosphate in the cytosol. Bis-molybdopterin guanine dinucleotide synthase, encoded by WP_017820674.1 or NAL94_RS16230 [WP_017820681_1].
- 2 H+ + Molybdate + Adenylated molybdopterin => AMP + Cu2+ + H2O + Molybdenum cofactor in the cytosol. Molybdenum cofactor synthase, encoded by WP_017819906.1.
- ATP + L-Cysteine + L-Glutamate => ADP + Gamma-L-Glutamyl-L-cysteine + H+ + Phosphate in the cytosol. Gamma-glutamylcysteine synthetase (EC 6.3.2.2), encoded by WP_017820390.1.
- ATP + Gamma-L-Glutamyl-L-cysteine + Glycine => ADP + Reduced glutathione + H+ + Phosphate in the cytosol. Glutathione synthetase (EC 6.3.2.3), encoded by gshB [WP_005381021_1].
- Formaldehyde + Reduced glutathione <=> Hydroxymethylglutathione in the cytosol. Formaldehyde glutathione ligase (spontaneous) (EC 4.4.1.22), spontaneous (no gene).
- Hydroxymethylglutathione + NAD+ <=> S-Formylglutathione + H+ + NADH in the cytosol. Formaldehyde dehydrogenase (EC 1.1.1, 1.1.1.284), encoded by WP_017821027.1.
- S-Formylglutathione + H2O => Formate + Reduced glutathione + H+ in the cytosol. S-Formylglutathione hydralase (EC 3.1.2.12), encoded by WP_005374382.1.
- Oxidized glutathione + H+ + NADPH <=> 2 Reduced glutathione + NADP+ in the cytosol. Glutathione oxidoreductase (EC 1.8.1.7), encoded by WP_017821117.1.
- ATP + L-Glutamate + TRNA (Glu) => AMP + L-Glutamyl-tRNA(Glu) + Diphosphate in the cytosol. Glutamyl-tRNA synthetase (EC 6.1.1.24), encoded by gltX [WP_005384075_1] or gluQRS [WP_005386586_1].
- L-Glutamyl-tRNA(Glu) + H+ + NADPH => L-Glutamate 1-semialdehyde + NADP+ + TRNA (Glu) in the cytosol. Glutamyl-tRNA reductase (EC 1.2.1.70), encoded by WP_017819987.1.
- L-Glutamate 1-semialdehyde <=> 5-Amino-4-oxopentanoate in the cytosol. Glutamate-1-semialdehyde aminotransferase (EC 5.4.3.8), encoded by WP_017820414.1.
- 2 5-Amino-4-oxopentanoate => H+ + 2 H2O + Porphobilinogen in the cytosol. Porphobilinogen synthase (EC 4.2.1.24), encoded by hemB [WP_031777176_1].
- H2O + 4 Porphobilinogen => Hydroxymethylbilane + 4 Ammonium in the cytosol. Hydroxymethylbilane synthase (EC 4.3.1.8), encoded by WP_005378749.1.
- Hydroxymethylbilane => H2O + Uroporphyrinogen III in the cytosol. Uroporphyrinogen-III synthase (EC 4.2.1.75), encoded by NAL94_RS08295 [WP_005383386_1].
- 2 S-Adenosyl-L-methionine + Uroporphyrinogen III => 2 S-Adenosyl-L-homocysteine + Dihydrosirohydrochlorin + H+ in the cytosol. Uroporphyrinogen methyltransferase (EC 2.1.1.107), encoded by NAL94_RS08290 [WP_005378751_1] or cobA [WP_017820188_1] or WP_017820291.1.
- Dihydrosirohydrochlorin + NAD+ => H+ + NADH + Sirohydrochlorin in the cytosol. Sirohydrochlorin dehydrogenase (NAD) (EC 1.3.1.76), encoded by cobA [WP_017820188_1] or WP_017820291.1.
- 4 H+ + Uroporphyrinogen III => 4 CO2 + Coproporphyrinogen III in the cytosol. Uroporphyrinogen decarboxylase (uroporphyrinogen III) (EC 4.1.1.37), encoded by WP_005384692.1.
- Coproporphyrinogen III + 2 H+ + O2 => 2 CO2 + 2 H2O + Protoporphyrinogen IX in the cytosol. Coproporphyrinogen oxidase (O2 required) (EC 1.3.3.3), encoded by WP_017821234.1 or WP_017821583.1.
- 1.5 O2 + Protoporphyrinogen IX => 3 H2O + Protoporphyrin in the cytosol. Protoporphyrinogen oxidase (aerobic) (EC 1.3.3.4), encoded by hemG [WP_005378894_1] or WP_017819986.1.
- 3 Fumarate + Protoporphyrinogen IX => Protoporphyrin + 3 Succinate in the cytosol. Protoporphyrinogen oxidase (anaerobic) (EC 1.3.3.4), encoded by hemG [WP_005378894_1].
- 2 S-Adenosyl-L-methionine + Coproporphyrinogen III => 2 CO2 + 2 5'-Deoxyadenosine + 2 L-Methionine + Protoporphyrinogen IX in the cytosol. Oxygen Independent coproporphyrinogen-III oxidase (EC 1.3.99.22), encoded by WP_017821891.1 or hemN [WP_017821952_1].
- L-Glutamate + 2-Oxo-3-hydroxy-4-phosphobutanoate <=> 2-Oxoglutarate + O-Phospho-4-hydroxy-L-threonine in the cytosol. O-Phospho-4-hydroxy-L-threonine:2-oxoglutarate aminotransferase (EC 2.6.1.52), encoded by WP_017820836.1.
- 2-Oxoglutarate + H+ + Isochorismate => 2-succinyl-5-enolpyruvyl-6-hydroxy-3-cyclohexene-1-carboxylate + CO2 in the cytosol. 2-succinyl-5-enolpyruvyl-6-hydroxy-3-cyclohexene-1-carboxylate synthase (EC 2.2.1.9), encoded by WP_017819992.1.
- 2-succinyl-5-enolpyruvyl-6-hydroxy-3-cyclohexene-1-carboxylate => 2-Succinyl-6-hydroxy-2,4-cyclohexadiene-1-carboxylate + Pyruvate in the cytosol. 2-succinyl-6-hydroxy-2,4-cyclohexadiene 1-carboxylate synthase (EC 4.2.99.20), encoded by WP_017819993.1.
- H2O + O-Phospho-4-hydroxy-L-threonine => 4-Hydroxy-L-threonine + Phosphate in the cytosol. 4-Hydroxy-L-threonine synthase (EC 4.2.3.1), encoded by thrC [WP_005381818_1].
- 4-Hydroxy-L-threonine + ATP => ADP + H+ + O-Phospho-4-hydroxy-L-threonine in the cytosol. 4-Hydroxy-L-threonine kinase (EC 2.7.1), encoded by thrB [WP_017635074_1].
- 5-amino-1-(5-phospho-D-ribosyl)imidazole + H2O => 4-Amino-2-methyl-5-phosphomethylpyrimidine + 2 Formate + 4 H+ in the cytosol. 4-amino-2-methyl-5-phosphomethylpyrimidine synthetase, encoded by WP_017821775.1.
- 4-Amino-2-methyl-5-phosphomethylpyrimidine + ATP => 2-Methyl-4-amino-5-hydroxymethylpyrimidine diphosphate + ADP in the cytosol. Phosphomethylpyrimidine kinase (EC 2.7.4.7), encoded by thiD [WP_005383329_1].
- 2-Methyl-4-amino-5-hydroxymethylpyrimidine diphosphate + H2O => 4-Amino-2-methyl-5-phosphomethylpyrimidine + H+ + Phosphate in the cytosol. 2-Methyl-4-amino-5-hydroxymethylpyrimidine diphosphatase, encoded by NAL94_RS15555 [WP_017821691_1].
- 5-amino-1-(5-phospho-D-ribosyl)imidazole + H2O + NAD+ => 4-Amino-2-methyl-5-phosphomethylpyrimidine + 2 Formate + 3 H+ + NADH in the cytosol. 4-amino-2-methyl-5-phosphomethylpyrimidine synthetase, encoded by WP_017821775.1.
- L-Aspartate + H+ => Beta-Alanine + CO2 in the cytosol. Aspartate 1-decarboxylase (EC 4.1.1.15), encoded by WP_017820841.1.
- Beta-Alanine + ATP + (R)-Pantoate => AMP + H+ + (R)-Pantothenate + Diphosphate in the cytosol. Pantothenate synthase (EC 6.3.2.1), encoded by panC [WP_005380005_1].
- ATP + (R)-Pantothenate => D-4'-Phosphopantothenate + ADP + H+ in the cytosol. Pantothenate kinase (EC 2.7.1.33), encoded by coaA [WP_005388683_1].
- D-4'-Phosphopantothenate + CTP + L-Cysteine => N-((R)-4-Phosphopantothenoyl)-L-cysteine + CMP + H+ + Diphosphate in the cytosol. Phosphopantothenate-cysteine ligase (EC 6.3.2.5), encoded by WP_017820705.1.
- N-((R)-4-Phosphopantothenoyl)-L-cysteine + H+ => CO2 + Pantetheine 4'-phosphate in the cytosol. Phosphopantothenoylcysteine decarboxylase (EC 4.1.1.36), encoded by WP_017820705.1.
- ATP + H+ + Pantetheine 4'-phosphate => Dephospho-CoA + Diphosphate in the cytosol. Pantetheine-phosphate adenylyltransferase (EC 2.7.7.3), encoded by coaD [WP_017820709_1].
- ATP + Dephospho-CoA => ADP + CoA + H+ in the cytosol. Dephospho-CoA kinase (EC 2.7.1.24), encoded by WP_017635920.1.
- L-Aspartate + Ubiquinone-8 => H+ + Iminoaspartate + Ubiquinol-8 in the cytosol. L-aspartate oxidase, encoded by WP_017821630.1.
- L-Aspartate + Fumarate => H+ + Iminoaspartate + Succinate in the cytosol. L-aspartate oxidase (EC 1.5.99), encoded by WP_017821630.1.
- L-Aspartate + O2 => H+ + Hydrogen peroxide + Iminoaspartate in the cytosol. L-aspartate oxidase (EC 1.4.3.16), encoded by WP_017821630.1.
- L-Cysteine + Dethiobiotin => L-Alanine + Biotin + 2 H+ in the cytosol. Biotin synthase (ala-L producing), encoded by bioB [WP_005378222_1].
- S-Adenosyl-L-methionine + Dethiobiotin + Sulfur => Biotin + 5'-Deoxyadenosine + H+ + L-Methionine in the cytosol. Biotin synthase (EC 2.8.1.6), encoded by bioB [WP_005378222_1].
- ATP + Cobinamide + H+ <=> Adenosyl cobinamide + Inorganic triphosphate in the cytosol. Cobinamide adenyltransferase (EC 2.5.1.17), encoded by cobO [WP_005380837_1].
- ATP + Cob(I)alamin + H+ <=> Adenosylcobalamin + Inorganic triphosphate in the cytosol. Cob(I)alamin adenosyltransferase (EC 2.5.1.17), encoded by cobO [WP_005380837_1].
- ATP + Cobinamide + H2O => Adenosyl cobinamide + Phosphate + Diphosphate in the cytosol. Cobinamide adenyltransferase, encoded by cobO [WP_005380837_1].
- ATP + Cob(I)alamin + H2O => Adenosylcobalamin + Phosphate + Diphosphate in the cytosol. Cob(I)alamin adenosyltransferase (EC 2.5.1.17), encoded by cobO [WP_005380837_1].
- Chorismate => 4-Hydroxybenzoate + Pyruvate in the cytosol. Chorismate pyruvate lyase (EC 4.1.3.40), encoded by NAL94_RS08480 [WP_005378686_1].
- GTP + H2O => Cyclic pyranopterin monophosphate + Diphosphate in the cytosol. Cyclic pyranopterin monophosphate synthase (EC 4.1.99.18), encoded by WP_005380776.1 and moaC [WP_005380779_1].
- D-Ribulose 5-phosphate => 3,4-dihydroxy-2-butanone 4-phosphate + Formate + H+ in the cytosol. 3,4-Dihydroxy-2-butanone-4-phosphate synthase (EC 4.1.99.12), encoded by ribB [WP_005373655_1] or ribBA [WP_005381573_1] or NAL94_RS13805 [WP_025767283_1].
- 4-(1-D-Ribitylamino)-5-aminouracil + 3,4-dihydroxy-2-butanone 4-phosphate => 6,7-Dimethyl-8-(1-D-ribityl)lumazine + 2 H2O + Phosphate in the cytosol. Riboflavin synthase (EC 2.5.1.78), encoded by ribH [WP_005381572_1] or WP_017820666.1.
- 2 6,7-Dimethyl-8-(1-D-ribityl)lumazine => 4-(1-D-Ribitylamino)-5-aminouracil + Riboflavin in the cytosol. Riboflavin synthase (EC 2.5.1.9), encoded by ribH [WP_005381572_1] or WP_005383626.1.
- H+ + NADPH + Riboflavin => NADP+ + Reduced riboflavin in the cytosol. Flavin reductase (EC 1.5.1.41), encoded by WP_005382872.1 or (WP_017821724.1 and WP_017821725.1).
- H+ + NADH + Riboflavin => NAD+ + Reduced riboflavin in the cytosol. Flavin reductase (NAD) (EC 1.5.1.41), encoded by WP_005382872.1.
- ATP + Riboflavin => ADP + FMN + H+ in the cytosol. Riboflavin kinase (EC 2.7.1.26), encoded by WP_017820949.1 or WP_017821498.1.
- ATP + FMN + H+ => FAD + Diphosphate in the cytosol. FMN adenylyltransferase (EC 2.7.7.2), encoded by WP_017821498.1.
- FMN + H+ + NADH => Reduced FMN + NAD+ in the cytosol. FMN reductase (EC 1.5.1.42), encoded by WP_005382872.1 or WP_017821199.1.
- FMN + H+ + NADPH => Reduced FMN + NADP+ in the cytosol. FMN reductase (EC 1.5.1.39), encoded by WP_005382872.1 or (WP_017821724.1 and WP_017821725.1).
- 2,3-dihydroxybenzoylserine + H2O => 2,3-Dihydroxybenzoate + L-Serine in the cytosol. 2,3-dihydroxybenzoylserine hydrolase, no gene assigned.
- 2,3-Dihydro-2,3-dihydroxybenzoate + NAD+ <=> 2,3-Dihydroxybenzoate + H+ + NADH in the cytosol. 2,3-dihydro-2,3-dihydroxybenzoate dehydrogenase (EC 1.3.1.28), encoded by WP_017821448.1.
- 2,3-Dihydroxybenzoate + ATP + H+ => (2,3-Dihydroxybenzoyl)adenylate + Diphosphate in the cytosol. 2,3-dihydroxybenzoate adenylate synthase (EC 2.7.7.58), encoded by WP_017821446.1.
- 3 (2,3-Dihydroxybenzoyl)adenylate + 3 L-seryl-AMP => 6 AMP + Enterochelin + 9 H+ in the cytosol. Enterochelin synthase, encoded by WP_017821449.1.
- 3 (2,3-Dihydroxybenzoyl)adenylate + 3 L-seryl-AMP => 6 AMP + Enterochelin + 6 H+ in the cytosol. Enterochelin synthase, encoded by WP_017821449.1.
- 2,3-Dihydroxybenzoate + ATP => (2,3-Dihydroxybenzoyl)adenylate + Diphosphate in the cytosol. 2,3-dihydroxybenzoate adenylate synthase (EC 2.7.7.58), encoded by WP_017821446.1.
- ATP + H+ + L-Serine <=> Diphosphate + L-seryl-AMP in the cytosol. (L-seryl)adenylate synthase, encoded by WP_017821439.1.
- D-Erythrose 4-phosphate + H2O + NAD+ <=> 4-Phospho-D-erythronate + 2 H+ + NADH in the cytosol. Erythrose 4-phosphate dehydrogenase (EC 1.2.1.72), encoded by gap [WP_005380697_1] or WP_005383630.1 or epd [WP_005384545_1].
- 4-Phospho-D-erythronate + NAD+ <=> H+ + NADH + 2-Oxo-3-hydroxy-4-phosphobutanoate in the cytosol. Erythronate 4-phosphate (4per) dehydrogenase (EC 1.1.1.290), encoded by WP_017820801.1.
- FAD + H+ + NADH => FADH2 + NAD+ in the cytosol. FAD reductase (EC 1.5.1.45), encoded by WP_005382872.1.
- FAD + H+ + NADPH => FADH2 + NADP+ in the cytosol. FAD reductase (EC 1.5.1.45), encoded by WP_017821724.1 and WP_017821725.1.
- FADH2 + 2 Fe3+ => FAD + 2 Fe2+ + 2 H+ in the cytosol. Fe(III) reduction, encoded by WP_005382872.1.
- ATP + GDP => AMP + H+ + Guanosine 3',5'-bis(diphosphate) in the cytosol. GDP diphosphokinase (EC 2.7.6.5), encoded by spoT [WP_005379340_1] or relA [WP_005380915_1].
- H2O + Guanosine 3',5'-bis(diphosphate) => GDP + Diphosphate in the cytosol. Guanosine-3',5'-bis(diphosphate) 3'-diphosphatase (EC 3.1.7.2), encoded by spoT [WP_005379340_1].
- GTP + H2O => 2-Amino-4-hydroxy-6-(erythro-1,2,3-trihydroxypropyl)dihydropteridine triphosphate + Formate + H+ in the cytosol. GTP cyclohydrolase I (EC 3.5.4.16), encoded by folE [WP_005373478_1].
- 2-Amino-4-hydroxy-6-(erythro-1,2,3-trihydroxypropyl)dihydropteridine triphosphate + H2O => Dihydroneopterin monophosphate + H+ + Diphosphate in the cytosol. Dihydroneopterin triphosphate pyrophosphatase (EC 3.6.1.67), encoded by WP_005376504.1 or rppH [WP_005381953_1] or WP_005387387.1 or WP_005451195.1 or WP_017821936.1.
- Dihydroneopterin monophosphate + H2O => Dihydroneopterin + Phosphate in the cytosol. Dihydroneopterin monophosphate dephosphorylase (EC 3.6.1.-), encoded by rppH [WP_005381953_1] or WP_005451195.1 or WP_017821936.1.
- Dihydroneopterin <=> 6-hydroxymethyl dihydropterin + Glycolaldehyde in the cytosol. Dihydroneopterin aldolase reversible (EC 4.1.2.25), encoded by folB [WP_005379859_1].
- 6-hydroxymethyl dihydropterin + ATP => 6-hydroxymethyl-dihydropterin pyrophosphate + AMP + H+ in the cytosol. 6-hydroxymethyl-dihydropterin pyrophosphokinase (EC 2.7.6.3), encoded by folK [WP_005380007_1].
- GTP + 3 H2O => 2,5-Diamino-6-(ribosylamino)-4-(3H)-pyrimidinone 5'-phosphate + Formate + 2 H+ + Diphosphate in the cytosol. GTP cyclohydrolase II (25drapp) (EC 3.5.4.25), encoded by WP_017635221.1.
- 2,5-Diamino-6-(ribosylamino)-4-(3H)-pyrimidinone 5'-phosphate + H+ + H2O => 5-Amino-6-(5'-phosphoribosylamino)uracil + Ammonium in the cytosol. Diaminohydroxyphosphoribosylaminopryrimidine deaminase (25drapp) (EC 3.5.4.26), encoded by WP_005376542.1 or WP_017635684.1.
- 5-Amino-6-(5'-phosphoribosylamino)uracil + H+ + NADPH => 5-Amino-6-(5'-phosphoribitylamino)uracil + NADP+ in the cytosol. 5-amino-6-(5-phosphoribosylamino)uracil reductase (EC 1.1.1.193), encoded by WP_005376542.1 or WP_017635684.1.
- 5-Amino-6-(5'-phosphoribitylamino)uracil + H2O => 4-(1-D-Ribitylamino)-5-aminouracil + Phosphate in the cytosol. Pyrimidine phosphatase (EC 3.1.3.-), no gene assigned.
- ATP + GTP => AMP + Guanosine 3'-diphosphate 5'-triphosphate + H+ in the cytosol. GTP diphosphokinase (EC 2.7.6.5), encoded by relA [WP_005380915_1].
- Guanosine 3'-diphosphate 5'-triphosphate + H2O => GTP + Diphosphate in the cytosol. Guanosine 3'-diphosphate 5'-triphosphate 3'-diphosphatase (EC 3.1.7.2), encoded by spoT [WP_005379340_1].
- Guanosine 3'-diphosphate 5'-triphosphate + H2O => H+ + Phosphate + Guanosine 3',5'-bis(diphosphate) in the cytosol. Guanosine-5'-triphosphate,3'-diphosphate diphosphatase (EC 3.6.1.40), encoded by WP_005381749.1 or WP_017821788.1.
- 4-Methyl-5-(2-hydroxyethyl)-thiazole + ATP => 4-Methyl-5-(2-phosphoethyl)-thiazole + ADP + H+ in the cytosol. Hydroxyethylthiazole kinase (EC 2.7.1.50), encoded by WP_017821002.1.
- 4-Amino-5-hydroxymethyl-2-methylpyrimidine + ATP => 4-Amino-2-methyl-5-phosphomethylpyrimidine + ADP + H+ in the cytosol. Hydroxymethylpyrimidine kinase (ATP) (EC 2.7.1.49), encoded by thiD [WP_005383329_1] or WP_017820119.1 or WP_031777216.1.
- Chorismate <=> Isochorismate in the cytosol. Isochorismate synthase (EC 5.4.4.2), encoded by NAL94_RS18955 [WP_017819991_1] or WP_017821447.1.
- H2O + Isochorismate => 2,3-Dihydro-2,3-dihydroxybenzoate + Pyruvate in the cytosol. Isochorismatase (EC 3.3.2.1), encoded by WP_017821445.1.
- H+ + Octanoyl-ACP (n-C8:0ACP) => Acyl carrier protein + Octanoate (protein bound) in the cytosol. Lipoyl(octanoyl) transferase, encoded by lipB [WP_005384137_1].
- 3-Methyl-2-oxobutanoate + H2O + 5,10-Methylenetetrahydrofolate => 2-Dehydropantoate + 5,6,7,8-Tetrahydrofolate in the cytosol. 3-methyl-2-oxobutanoate hydroxymethyltransferase (EC 2.1.2.11), encoded by panB [WP_005386592_1].
- 2-Dehydropantoate + H+ + NADPH => NADP+ + (R)-Pantoate in the cytosol. 2-dehydropantoate 2-reductase (EC 1.1.1.169), encoded by ilvC [WP_005379098_1] or WP_017820775.1.
- H2O + NAD+ => AMP + 2 H+ + NMN in the cytosol. NAD diphosphatase (EC 3.6.1.9), encoded by ligA [WP_017819968_1] or WP_017821797.1.
- ATP + H+ + NMN => NAD+ + Diphosphate in the cytosol. Nicotinamide-nucleotide adenylyltransferase (EC 2.7.7.18), encoded by WP_005375300.1.
- ATP + NAD+ => ADP + H+ + NADP+ in the cytosol. NAD kinase (EC 2.7.1.23), encoded by nadK [WP_005381631_1].
- ATP + Deamino-NAD+ + Ammonium => AMP + H+ + NAD+ + Diphosphate in the cytosol. NAD synthase (nh3) (EC 6.3.1.5), encoded by WP_017821239.1.
- H2O + NMN => Phosphate + N Ribosylnicotinamide C11H15N2O5 in the extracellular space. Nmn hydrolysis (EC 3.1.3.5), encoded by WP_017820449.1 or WP_017821724.1.
- H2O + Nicotinamide => Nicotinate + Ammonium in the cytosol. Nicotinamidase (EC 3.5.1.19), encoded by WP_017819783.1 or WP_017821675.1 or WP_017822000.1.
- ATP + H2O + Nicotinate + 5-Phospho-alpha-D-ribose 1-diphosphate => ADP + Nicotinate D-ribonucleotide + Phosphate + Diphosphate in the cytosol. Nicotinic acid mononucleotide pyrophosphorylase (EC 6.3.4.21), encoded by WP_021035923.1.
- ATP + H+ + Octanoate (n-C8:0) => AMP + Octanoate (protein bound) + Diphosphate in the cytosol. Octanoate non-lipoylated apo domain ligase, encoded by NAL94_RS11225 [WP_005391677_1].
- ATP + Pyridoxamine => ADP + H+ + Pyridoxamine 5'-phosphate in the cytosol. Pyridoxamine kinase (EC 2.7.1.35), encoded by WP_017820119.1.
- ATP + Thiamin => ADP + H+ + Thiamin monophosphate in the cytosol. Thiamine kinase (EC 2.7.1.89), encoded by WP_017820011.1.
- S-Adenosyl-L-methionine + NADPH + L-Tyrosine => P-Cresol + 5'-Deoxyadenosine + Dehydroglycine + H+ + L-Methionine + NADP+ in the cytosol. Tyrosine lyase (EC 4.1.99.19), encoded by WP_017821779.1.